Pentose phosphate pathway in Klebsormidium nitens

Class: Carbohydrate degradation. Proteins placed by automatic annotation (unreviewed entries).

Sub-pathway: D-ribose 5-phosphate from D-ribulose 5-phosphate (non-oxidative stage)
Step 1 of 1: ribose-5-phosphate isomerase (EC 5.3.1.6). Genes: KFL_002540130 (A0A1Y1I8P0), KFL_006220030 (A0A1Y1IHK3), KFL_008760040 (A0A1Y1IUI4)
  aldehydo-D-ribose 5-phosphate = D-ribulose 5-phosphate [RHEA:14657]

Sub-pathway: D-glyceraldehyde 3-phosphate and beta-D-fructose 6-phosphate from D-ribose 5-phosphate and D-xylulose 5-phosphate (non-oxidative stage)
Step 2 of 3: transaldolase (EC 2.2.1.2). Genes: KFL_000190260 (A0A1Y1HQG4), KFL_007960030 (A0A1Y1ITH6)
  D-sedoheptulose 7-phosphate + D-glyceraldehyde 3-phosphate = D-erythrose 4-phosphate + beta-D-fructose 6-phosphate [RHEA:17053]

Sub-pathway: D-ribulose 5-phosphate from D-glucose 6-phosphate (oxidative stage)
Step 1 of 3: glucose-6-phosphate dehydrogenase (NADP(+)) (EC 1.1.1.49); glucose-6-phosphate dehydrogenase [NAD(P)(+)] (EC 1.1.1.363). Genes: KFL_000160050 (A0A1Y1HLQ8), KFL_000450290 (A0A1Y1HPS2), KFL_002290110 (A0A1Y1I315)
  D-glucose 6-phosphate + NADP(+) = 6-phospho-D-glucono-1,5-lactone + NADPH + H(+) [RHEA:15841]
Step 2 of 3: 6-phosphogluconolactonase (EC 3.1.1.31). Genes: KFL_008120050 (A0A1Y1IS64)
  6-phospho-D-glucono-1,5-lactone + H2O = 6-phospho-D-gluconate + H(+) [RHEA:12556]
Step 3 of 3: phosphogluconate dehydrogenase (NADP(+)-dependent, decarboxylating) (EC 1.1.1.44). Genes: KFL_000400230 (A0A1Y1HRT8)
  6-phospho-D-gluconate + NADP(+) = D-ribulose 5-phosphate + CO2 + NADPH [RHEA:10116]
